Disease: Zinc Deficiency
Species: Mus musculus
Database: Rat Genome Database disease ontology annotations
Description: A nutritional condition produced by a deficiency of zinc in the diet. Symptoms include growth and development problems, hair loss, diarrhea, impotence, eye and skin conditions, and loss of appetite. (mayoclinic.org)
Identifier: DOID:9003921
Parent terms: is a nutritional deficiency disease
Child terms with annotated genes: acrodermatitis enteropathica (1); Neonatal Zinc Deficiency due to Low Breast Milk Zinc (1)
Evidence codes: ISO sequence orthology

Genes annotated directly (5):
- Ca14 (carbonic anhydrase 14): ISO PMID:24634117
- Ca2 (carbonic anhydrase 2): ISO PMID:17761013; ISO PMID:24634117
- Igf1 (insulin-like growth factor 1): ISO PMID:20404036
- Slc30a3 (solute carrier family 30 (zinc transporter), member 3): ISO PMID:24634117
- Slc39a13 (solute carrier family 39 (metal ion transporter), member 13): ISO PMID:20859692

Further genes annotated to more specific terms (2):
Slc30a2, Slc39a4
